Organism: Alloiococcus otitis ATCC 51267. Proteins placed by automatic annotation (unreviewed entries).

Sub-pathway: D-fructose 6-phosphate from N-acetylneuraminate
Step 3 of 5: N-acylglucosamine-6-phosphate 2-epimerase (EC 5.1.3.9). Genes: nanE (HMPREF9698_00815, K9EAG4)
  an N-acyl-D-glucosamine 6-phosphate = an N-acyl-D-mannosamine 6-phosphate [RHEA:23932]
Step 5 of 5: glucosamine-6-phosphate deaminase (EC 3.5.99.6). Genes: nagB (HMPREF9698_00616, K9EDA6)
  alpha-D-glucosamine 6-phosphate + H2O = beta-D-fructose 6-phosphate + NH4(+) [RHEA:12172]

Pathway: N-acetylneuraminate degradation (amino-sugar metabolism) in Alloiococcus otitis ATCC 51267.
